EMBL GEMs Cnuella takakiae RG1 1: Anaplerotic Reactions
Organism: Cnuella takakiae RG1 1
5 reactions and 6 genes.
The model file names no subsystems; reactions are grouped by the subsystem or pathway that their identifiers have in BiGG, VMH, KEGG or MetaCyc, so a group may be only a fragment of its pathway.

reaction | equation | compartment | EC | gene rule | PMID
Malic enzyme (NADP) | L-Malate + Nicotinamide adenine dinucleotide phosphate → CO2 + Nicotinamide adenine dinucleotide phosphate - reduced + Pyruvate | cytosol | 1.1.1.40 | WP_073042745.1 | -
Inorganic diphosphatase | H2O + Diphosphate → H+ + 2 Phosphate | cytosol | 3.6.1.1 | WP_073040098.1 or WP_073045772.1 or WP_073045885.1 | -
Inorganic triphosphatase | H2O + Inorganic triphosphate → H+ + Phosphate + Diphosphate | cytosol | 3.6.1.25 | WP_073040098.1 or WP_073045772.1 | -
Phosphoenolpyruvate carboxylase | CO2 + H2O + Phosphoenolpyruvate → H+ + Oxaloacetate + Phosphate | cytosol | 4.1.1.31 | WP_073042167.1 | -
Phosphoenolpyruvate carboxykinase | ATP + Oxaloacetate → ADP + CO2 + Phosphoenolpyruvate | cytosol | 4.1.1.49 | WP_073039644.1 | -